Protein modification > phosphorylation > TKL protein kinase superfamily > protein kinase (LRR-XIV)
Asparagus officinalis, MapMan bin assignment (PLAZA 5.0)

Identifier: 18.4.1.14
Parent bin: Protein modification > phosphorylation > TKL protein kinase superfamily

Genes assigned to this bin (2):
- evm.TU.AsparagusV1_03.2369.V1.1
- evm.TU.AsparagusV1_03.708.V1.1
